Organism: Mesobaculum littorinae. Proteins placed by automatic annotation (unreviewed entries).

Sub-pathway: acetyl-CoA from acetate
Step 1 of 2: acetate kinase (EC 2.7.2.1). Genes: ackA (EKE94_07345, A0A438AJ70)
  acetate + ATP = acetyl phosphate + ADP [RHEA:11352]

Pathway: acetyl-CoA biosynthesis (metabolic intermediate biosynthesis) in Mesobaculum littorinae.
